Methylglyoxal Metabolism in Legionella jordanis BL 540
Subsystem of EMBL GEMs Legionella jordanis BL 540, a genome-scale metabolic model of Legionella jordanis BL 540. It holds 3 reactions and 3 genes.
The model file names no subsystems; reactions are grouped by the subsystem or pathway that their identifiers have in BiGG, VMH, KEGG or MetaCyc, so a group may be only a fragment of its pathway.

1. Methylglyoxal synthase (MGSA), EC 4.2.3.3
   Dihydroxyacetone phosphate → Methylglyoxal + Phosphate  (cytosol)
   Genes: none (spontaneous)

2. Lactoylglutathione lyase (LGTHL), EC 4.4.1.5
   Reduced glutathione + Methylglyoxal → (R)-S-Lactoylglutathione  (cytosol)
   Genes: WP_058471567.1

3. Hydroxyacylglutathione hydrolase (GLYOX), EC 3.1.2.6
   H2O + (R)-S-Lactoylglutathione → Reduced glutathione + H+ + D-Lactate  (cytosol)
   Genes: WP_058470082.1 or WP_058470757.1

Genes: WP_058470082.1, WP_058470757.1, WP_058471567.1